A KEGG organism pathway
Organism: Amycolatopsis cynarae (Prokaryotes > Bacteria > Actinomycetota > Amycolatopsis)
Projected from a reference pathway through KEGG orthologs, so not all of it need apply to this organism.
Only part of this genome's gene assignments is listed here.

Reactions
- L-Alanine <=> Pyruvate. L-Alanine + NAD+ + H2O <=> Pyruvate + Ammonia + NADH + H+ (R00396, EC 1.4.1.1). Catalysed by alanine dehydrogenase: ald (ORV05_03040).

Name of this pathway: Taurine and hypotaurine metabolism - Amycolatopsis cynarae
KEGG pathway acyn00430
Class: Metabolism > Metabolism of other amino acids
